Organism: Eubacterium pyruvativorans. Proteins placed by automatic annotation (unreviewed entries).

Member. Genes: SAMN05216508_10732 (A0A1I7GIS0)
  C-terminal L-cysteinyl-[HypE protein] + carbamoyl phosphate + ATP + H2O = C-terminal S-carboxamide-L-cysteinyl-[HypE protein] + AMP + phosphate + diphosphate + H(+) [RHEA:55636]

Pathway: [NiFe] hydrogenase maturation (protein modification) in Eubacterium pyruvativorans.
